RNA polymerase - Enterobacter sp. FY-07
KEGG pathway enf03020
Organism: Enterobacter sp. FY-07 (Prokaryotes > Bacteria > Enterobacteria > Enterobacter)
Derived from the reference map by orthology, which does not show that the pathway is active here.
Class: Genetic Information Processing > Transcription

[Genes]
rpoB (AKI40_4728): DNA-directed RNA polymerase subunit beta [K03043; EC 2.7.7.6]
rpoC (AKI40_4727): DNA-directed RNA polymerase subunit beta' [K03046; EC 2.7.7.6]
rpoA (AKI40_0497): DNA-directed RNA polymerase subunit alpha [K03040; EC 2.7.7.6]
rpoZ (AKI40_0100): DNA-directed RNA polymerase subunit omega [K03060; EC 2.7.7.6]
